L-methionine biosynthesis via de novo pathway in Novosphingobium flavum

Class: Amino-acid biosynthesis. Proteins placed by automatic annotation (unreviewed entries).

Sub-pathway: L-homocysteine from O-succinyl-L-homoserine
Step 1 of 1. Genes: metZ (H7F51_08440, A0A7X1KLF9)
  O-succinyl-L-homoserine + hydrogen sulfide = L-homocysteine + succinate [RHEA:27826]

Sub-pathway: L-homoserine from L-aspartate
Step 1 of 3: aspartate kinase (EC 2.7.2.4). Genes: H7F51_15620 (A0A7X1FV19)
  L-aspartate + ATP = 4-phospho-L-aspartate + ADP [RHEA:23776]
Step 2 of 3: aspartate-semialdehyde dehydrogenase (EC 1.2.1.11). Genes: asd (H7F51_17780, A0A7X1FUS7)
  L-aspartate 4-semialdehyde + phosphate + NADP(+) = 4-phospho-L-aspartate + NADPH + H(+) [RHEA:24284]

Sub-pathway: L-methionine from L-homocysteine (MetE route)
Step 1 of 1: 5-methyltetrahydropteroyltriglutamate--homocysteine S-methyltransferase (EC 2.1.1.14). Genes: metE (H7F51_07700, A0A7X1FR24)
  5-methyltetrahydropteroyltri-L-glutamate + L-homocysteine = tetrahydropteroyltri-L-glutamate + L-methionine [RHEA:21196]

Sub-pathway: O-acetyl-L-homoserine from L-homoserine
Step 1 of 1: homoserine O-acetyltransferase (EC 2.3.1.31). Genes: metXA (H7F51_16955, A0A7X1KN13)
  L-homoserine + acetyl-CoA = O-acetyl-L-homoserine + CoA [RHEA:13701]

Not placed at a step:
Other members. Genes: H7F51_04025 (A0A7X1FPP9)
